Pathway: Lysine biosynthesis - Heliorestis convoluta
KEGG pathway hcv00300
Organism: Heliorestis convoluta (Prokaryotes > Bacteria > Clostridia > Heliorestis)
Genes are placed on KEGG's reference pathway by orthology. The organism may not use every step.
Class: Metabolism > Amino acid metabolism

## Lysine biosynthesis, DAP aminotransferase pathway, aspartate => lysine (module M00527, complete in this genome)
(1) L-Aspartate => 4-Phospho-L-aspartate. ATP + L-Aspartate <=> ADP + 4-Phospho-L-aspartate (R00480, EC 2.7.2.4). Catalysed by aspartate kinase: FTV88_1647, FTV88_2139.
(2) 4-Phospho-L-aspartate => L-Aspartate 4-semialdehyde. L-Aspartate 4-semialdehyde + Orthophosphate + NADP+ <=> 4-Phospho-L-aspartate + NADPH + H+ (R02291, EC 1.2.1.11). Catalysed by aspartate-semialdehyde dehydrogenase: asd (FTV88_2138).
(3) L-Aspartate 4-semialdehyde => (2S,4S)-4-Hydroxy-2,3,4,5-tetrahydrodipicolinate. L-Aspartate 4-semialdehyde + Pyruvate <=> (2S,4S)-4-Hydroxy-2,3,4,5-tetrahydrodipicolinate + H2O (R10147, EC 4.3.3.7). Catalysed by 4-hydroxy-tetrahydrodipicolinate synthase: lstokes (FTV88_2140).
(4) (2S,4S)-4-Hydroxy-2,3,4,5-tetrahydrodipicolinate => 2,3,4,5-Tetrahydrodipicolinate. 2,3,4,5-Tetrahydrodipicolinate + NAD+ + H2O <=> (2S,4S)-4-Hydroxy-2,3,4,5-tetrahydrodipicolinate + NADH + H+ (R04198, EC 1.17.1.8). Catalysed by 4-hydroxy-tetrahydrodipicolinate reductase: jbaker (FTV88_2135). Alternatively: 2,3,4,5-Tetrahydrodipicolinate + NADP+ + H2O <=> (2S,4S)-4-Hydroxy-2,3,4,5-tetrahydrodipicolinate + NADPH + H+ (R04199, EC 1.17.1.8). Catalysed by 4-hydroxy-tetrahydrodipicolinate reductase: jbaker.
(5) 2,3,4,5-Tetrahydrodipicolinate <=> LL-2,6-Diaminoheptanedioate. LL-2,6-Diaminoheptanedioate + 2-Oxoglutarate <=> 2,3,4,5-Tetrahydrodipicolinate + L-Glutamate + H2O (R07613, EC 2.6.1.83). Catalysed by LL-diaminopimelate aminotransferase: FTV88_0729, FTV88_2499.
(6) LL-2,6-Diaminoheptanedioate <=> meso-2,6-Diaminoheptanedioate (R02735, EC 5.1.1.7). Catalysed by diaminopimelate epimerase: dapF (FTV88_1872).
(7) meso-2,6-Diaminoheptanedioate => L-Lysine. meso-2,6-Diaminoheptanedioate <=> L-Lysine + CO2 (R00451, EC 4.1.1.20). Catalysed by diaminopimelate decarboxylase: lysA (FTV88_3330).

## Further reactions
- N-Succinyl-2-L-amino-6-oxoheptanedioate <=> N-Succinyl-LL-2,6-diaminoheptanedioate. N-Succinyl-LL-2,6-diaminoheptanedioate + 2-Oxoglutarate <=> N-Succinyl-2-L-amino-6-oxoheptanedioate + L-Glutamate (R04475, EC 2.6.1.17). Catalysed by acetylornithine/N-succinyldiaminopimelate aminotransferase: argD (FTV88_3065).
- L-2-Amino-6-oxoheptanedioate <=> meso-2,6-Diaminoheptanedioate. meso-2,6-Diaminoheptanedioate + NADP+ + H2O <=> L-2-Amino-6-oxoheptanedioate + Ammonia + NADPH + H+ (R02755, EC 1.4.1.16). Catalysed by diaminopimelate dehydrogenase: FTV88_2313.
- meso-2,6-Diaminoheptanedioate => UDP-N-acetylmuramoyl-L-alanyl-gamma-D-glutamyl-meso-2,6-diaminopimelate. ATP + UDP-N-acetylmuramoyl-L-alanyl-D-glutamate + meso-2,6-Diaminoheptanedioate <=> ADP + Orthophosphate + UDP-N-acetylmuramoyl-L-alanyl-gamma-D-glutamyl-meso-2,6-diaminopimelate (R02788, EC 6.3.2.13). Catalysed by UDP-N-acetylmuramoyl-L-alanyl-D-glutamate--2,6-diaminopimelate ligase: murE (FTV88_1750).
- UDP-N-acetylmuramoyl-L-alanyl-gamma-D-glutamyl-meso-2,6-diaminopimelate => UDP-N-acetylmuramoyl-L-alanyl-D-glutamyl-6-carboxy-L-lysyl-D-alanyl-D-alanine. ATP + UDP-N-acetylmuramoyl-L-alanyl-gamma-D-glutamyl-meso-2,6-diaminopimelate + D-Alanyl-D-alanine <=> ADP + Orthophosphate + UDP-N-acetylmuramoyl-L-alanyl-D-glutamyl-6-carboxy-L-lysyl-D-alanyl-D-alanine (R04617, EC 6.3.2.10). Catalysed by UDP-N-acetylmuramoyl-tripeptide--D-alanyl-D-alanine ligase: murF (FTV88_1751).
- L-Homoserine <=> L-Aspartate 4-semialdehyde. L-Homoserine + NAD+ <=> L-Aspartate 4-semialdehyde + NADH + H+ (R01773, EC 1.1.1.3). Catalysed by homoserine dehydrogenase: FTV88_1644.
- L-Homoserine <=> L-Aspartate 4-semialdehyde. L-Homoserine + NADP+ <=> L-Aspartate 4-semialdehyde + NADPH + H+ (R01775, EC 1.1.1.3). Catalysed by homoserine dehydrogenase: FTV88_1644.

## Modules complete in this genome
- Lysine biosynthesis, DAP dehydrogenase pathway, aspartate => lysine (M00526)
- Lysine biosynthesis, DAP aminotransferase pathway, aspartate => lysine (M00527)
